Thiamine metabolism in Listeria innocua serovar 6a (strain CLIP 11262)
Subsystem of Path2Models BMID000000141186, a genome-scale metabolic model of Listeria innocua serovar 6a (strain CLIP 11262). It holds 11 reactions and 11 genes.
The model assigns no subsystems; reactions are grouped by the KEGG pathway of their KEGG reaction, so a group may be only a fragment of its pathway. Arrows are two-way because the pipeline did not curate directions.

reaction | equation | compartment | EC | gene rule | PMID
MNXR55955_i: ATP:thiamine-diphosphate phosphotransferase | Thiamin triphosphate + ADP ⇌ ATP + Thiamine diphosphate | intracellular | 2.7.4.15, 2.7.6.2 | LIN_RS09950 [lin1931] | -
MNXR59170_i: ATP:thiamine diphosphotransferase | H(+) + AMP + Thiamine diphosphate ⇌ ATP + Thiamine | intracellular | 2.7.6.2 | LIN_RS09950 [lin1931] | -
MNXR59331_i: Thiamin hydrolase | H2O + Thiamine ⇌ H(+) + 4-amino-5-hydroxymethyl-2-methylpyrimidine + 5-(2-hydroxyethyl)-4-methylthiazole | intracellular | 3.5.99.2 | tenA [lin0340] | -
MNXR2985_i: ATP:4-amino-5-hydroxymethyl-2-methylpyrimidine 5-phosphotransferase | H(+) + ADP + 4-amino-2-methyl-5-phosphonatomethylpyrimidine(2-) ⇌ ATP + 4-amino-5-hydroxymethyl-2-methylpyrimidine | intracellular | 2.7.1.49 | thiD [lin0342] | -
MNXR2946_i: ATP:4-methyl-5-(2-hydroxyethyl)-thiazole 2-phosphotransferase | H(+) + ADP + 4-methyl-5-(2-phosphonatooxyethyl)thiazole(2-) ⇌ ATP + 5-(2-hydroxyethyl)-4-methylthiazole | intracellular | 2.7.1.50 | thiM [lin0341] | -
MNXR55944_i: Thiamin-triphosphate phosphohydrolase | Thiamin triphosphate + H2O ⇌ H(+) + Thiamine diphosphate + phosphate | intracellular | 3.6.1.28 | LIN_RS09950 [lin1931] | -
MNXR48815_i: L-cysteine:[ThiI] sulfurtransferase | L-cysteine zwitterion + [Enzyme]-cysteine ⇌ L-alanine zwitterion + [Enzyme]-S-sulfanylcysteine | intracellular | 2.8.1.7 | LIN_RS07885 [lin1548] or LIN_RS08320 [lin1635] or LIN_RS10945 [lin2130] or LIN_RS12980 [lin2508] | -
MNXR17315_i: R07461 | [Enzyme]-S-sulfanylcysteine + C15813 ⇌ C15814 | intracellular | - | thiI [lin1634] | -
MNXR55840_i: ATP:4-amino-2-methyl-5-phosphomethylpyrimidine phosphotransferase | 2-Methyl-4-amino-5-hydroxymethylpyrimidine diphosphate + ADP ⇌ ATP + 4-amino-2-methyl-5-phosphonatomethylpyrimidine(2-) | intracellular | 2.7.4.7 | thiD [lin0342] | -
MNXR55960_i: 2-methyl-4-amino-5-hydroxymethylpyrimidine-diphosphate:4-methyl-5-(2-phosphoethyl)-thiazole 2-methyl-4-aminopyridine-5-methenyltransferase | H(+) + 2-Methyl-4-amino-5-hydroxymethylpyrimidine diphosphate + 4-methyl-5-(2-phosphonatooxyethyl)thiazole(2-) ⇌ diphosphate(3-) + thiamine(1+) monophosphate(2-) | intracellular | 2.5.1.3 | thiE [lin0343] | -
MNXR1819_i: 1-Deoxy-D-xylulose-5-phosphate pyruvate-lyase (carboxylating) | H(+) + pyruvate + D-glyceraldehyde 3-phosphate ⇌ CO(2) + 1-deoxy-D-xylulose 5-phosphate(2-) | intracellular | 2.2.1.7 | dxs [lin1402] | -